Lipid metabolism
Malus domestica, MapMan bin assignment (PLAZA 5.0)

Identifier: 5
Child terms with annotated genes: Lipid metabolism > fatty acid biosynthesis (216); Lipid metabolism > glycerolipid biosynthesis (132); Lipid metabolism > galactolipid and sulfolipid biosynthesis (20); Lipid metabolism > sphingolipid biosynthesis (60); Lipid metabolism > phytosterol biosynthesis (50); Lipid metabolism > lipid A biosynthesis (9); Lipid metabolism > lipid degradation (180); Lipid metabolism > lipid trafficking (60); Lipid metabolism > lipid droplet-associated activities (44)

Lipid metabolism > fatty acid biosynthesis (216):
MD00G1017300 MD00G1019100 MD00G1025800 MD00G1031300 MD00G1035900 MD00G1052000 MD00G1059400 MD00G1064800 MD00G1066000 MD00G1098700 MD00G1139800 MD00G1174400 MD01G1022300 MD01G1038800 MD01G1054300 MD01G1083300 MD01G1087400 MD01G1118800 MD01G1119200 MD01G1119300 MD01G1133600 MD01G1154100 MD01G1159900 MD01G1188700 MD01G1212800
MD01G1226000 MD02G1042500 MD02G1062000 MD02G1064800 MD02G1097200 MD02G1127500 MD02G1133600 MD02G1155100 MD02G1225300 MD02G1271200 MD03G1004300 MD03G1015100 MD03G1016800 MD03G1055800 MD03G1067900 MD03G1068000 MD03G1102500 MD03G1107400 MD03G1193700 MD03G1205300 MD04G1001400 MD04G1006200 MD04G1016700 MD04G1016900 MD04G1018700
MD04G1018900 MD04G1048200 MD04G1084900 MD04G1085000 MD04G1101300 MD04G1146400 MD04G1155400 MD04G1247100 MD05G1034400 MD05G1040900 MD05G1065300 MD05G1107300 MD05G1172000 MD05G1175200 MD05G1238800 MD05G1282600 MD05G1286700 MD05G1351700 MD05G1356700 MD06G1029300 MD06G1063400 MD06G1091400 MD06G1110900 MD06G1132700 MD06G1138100
MD06G1147100 MD07G1088600 MD07G1155300 MD07G1157600 MD07G1159600 MD07G1187000 MD07G1187200 MD07G1187400 MD07G1187800 MD07G1197900 MD07G1223100 MD07G1228300 MD07G1282700 MD07G1296500 MD08G1031000 MD08G1036600 MD08G1046600 MD08G1111500 MD08G1135900 MD08G1151400 MD08G1178000 MD08G1199300 MD08G1220800 MD08G1227900 MD08G1230400
MD08G1230500 MD09G1000400 MD09G1022600 MD09G1064200 MD09G1114000 MD09G1114100 MD09G1114200 MD09G1116900 MD09G1117200 MD09G1176700 MD09G1203300 MD09G1208800 MD09G1220700 MD10G1014800 MD10G1021200 MD10G1036400 MD10G1046900 MD10G1075000 MD10G1164300 MD10G1216900 MD10G1264200 MD10G1329800 MD11G1004900 MD11G1017400 MD11G1056800
MD11G1072300 MD11G1072500 MD11G1072600 MD11G1116500 MD11G1129900 MD11G1130200 MD11G1194300 MD11G1221200 MD12G1013300 MD12G1027200 MD12G1033000 MD12G1057600 MD12G1059400 MD12G1059500 MD12G1159600 MD12G1168600 MD12G1230700 MD12G1231000 MD12G1261600 MD12G1263100 MD13G1042400 MD13G1043400 MD13G1059800 MD13G1095200 MD13G1107000
MD13G1107400 MD13G1112000 MD13G1143800 MD13G1153500 MD13G1174500 MD13G1202600 MD13G1203100 MD13G1214000 MD13G1233600 MD14G1010800 MD14G1027400 MD14G1058200 MD14G1058300 MD14G1058600 MD14G1058700 MD14G1093000 MD14G1131500 MD14G1153700 MD14G1161000 MD14G1162300 MD15G1026500 MD15G1091000 MD15G1118900 MD15G1152700 MD15G1178600
MD15G1190900 MD15G1195500 MD15G1211200 MD15G1221800 MD15G1269600 MD15G1330100 MD15G1363500 MD15G1365400 MD15G1386300 MD15G1386800 MD15G1411500 MD15G1421700 MD15G1421900 MD15G1438800 MD16G1043300 MD16G1044200 MD16G1059300 MD16G1096300 MD16G1107100 MD16G1107200 MD16G1107400 MD16G1111600 MD16G1138900 MD16G1146700 MD16G1154000
MD16G1157500 MD16G1166800 MD16G1176100 MD16G1202700 MD16G1219000 MD16G1238600 MD17G1003300 MD17G1057500 MD17G1105800 MD17G1105900 MD17G1108400 MD17G1150100 MD17G1184200 MD17G1190300 MD17G1204600 MD17G1212000

Lipid metabolism > glycerolipid biosynthesis (132):
- MD00G1152700
- MD11G1028900
- MD07G1136200
- MD00G1164400
- MD04G1086000
- MD00G1083900
- MD16G1241200
- MD02G1007100
- MD17G1223400
- MD02G1107800
- MD08G1017500
- MD12G1007000
- MD07G1182900
- MD03G1163400
- MD16G1036400
- MD06G1055300
- MD07G1123700
- MD03G1176900
- MD07G1234300
- MD17G1278500
- MD07G1201800
- MD01G1023900
- MD06G1073000
- MD05G1021600
- MD17G1212200
- MD09G1151400
- MD08G1174800
- MD08G1217900
- MD02G1068600
- MD14G1067300
- MD05G1247800
- MD17G1115200
- MD09G1140000
- MD12G1123000
- MD06G1026700
- MD13G1034800
- MD02G1106200
- MD13G1262800
- MD00G1162000
- MD02G1034500
- MD17G1233400
- MD02G1086400
- MD10G1228600
- MD15G1016400
- MD16G1264500
- MD17G1139100
- MD13G1033100
- MD03G1177000
- MD09G1152800
- MD14G1236000
- MD02G1297900
- MD07G1026300
- MD08G1036500
- MD09G1195300
- MD04G1061500
- MD13G1156700
- MD10G1081700
- MD04G1067300
- MD17G1140200
- MD02G1197300
- MD15G1175300
- MD16G1036500
- MD12G1196100
- MD13G1034700
- MD10G1138100
- MD13G1236200
- MD02G1082600
- MD01G1136800
- MD17G1044600
- MD15G1405800
- MD14G1077200
- MD08G1066900
- MD01G1114900
- MD17G1223600
- MD17G1175900
- MD15G1029000
- MD10G1036100
- MD09G1285900
- MD06G1055900
- MD04G1105500
- MD15G1226000
- MD02G1143500
- MD09G1256800
- MD15G1204200
- MD17G1250400
- MD15G1200100
- MD16G1279400
- MD08G1222700
- MD09G1097300
- MD06G1221300
- MD12G1082400
- MD06G1062400
- MD16G1035000
- MD13G1082600
- MD12G1066700
- MD03G1024000
- MD16G1081700
- MD15G1256700
- MD04G1180800
- MD14G1230500
- MD09G1070200
- MD15G1213500
- MD09G1043100
- MD02G1210300
- MD05G1034200
- MD17G1085600
- MD15G1061100
- MD15G1210700
- MD15G1144400
- MD15G1139400
- MD05G1357100
- MD10G1330800
- MD05G1343100
- MD14G1209800
- MD07G1115700
- MD15G1329400
- MD15G1227200
- MD10G1318100
- MD02G1107700
- MD04G1102900
- MD10G1023600
- MD11G1235100
- MD07G1043500
- MD15G1361500
- MD06G1200300
- MD08G1032300
- MD16G1134300
- MD11G1154200
- MD06G1226700
- MD17G1129400
- MD16G1057500
- MD08G1067500

Lipid metabolism > galactolipid and sulfolipid biosynthesis (20):
MD01G1048600 MD01G1156200 MD02G1020400 MD04G1116800 MD04G1148000 MD05G1084300 MD07G1125900 MD07G1224900 MD08G1052400 MD08G1102500 MD12G1040400 MD12G1132500 MD12G1161400 MD14G1039100 MD15G1030100 MD15G1043100 MD15G1058400 MD15G1084000 MD15G1163200 MD16G1148600

Lipid metabolism > sphingolipid biosynthesis (60):
MD00G1035400 MD01G1072900 MD01G1073000 MD01G1084800 MD01G1148500 MD01G1178000 MD02G1032600 MD02G1065600 MD02G1240800 MD02G1240900 MD03G1065900 MD03G1081100 MD04G1141900 MD04G1232600 MD05G1037600 MD05G1081300 MD05G1268900 MD05G1269000 MD05G1274400 MD05G1314600 MD06G1114100 MD06G1207300 MD07G1076200 MD07G1129700 MD07G1130000
MD07G1153400 MD07G1215500 MD07G1250200 MD08G1063400 MD08G1095600 MD09G1004800 MD09G1247100 MD10G1041400 MD10G1247600 MD10G1247800 MD10G1254100 MD10G1295900 MD11G1019900 MD11G1020300 MD11G1020600 MD11G1070700 MD11G1073600 MD12G1052800 MD12G1156500 MD12G1250100 MD13G1000100 MD13G1043300 MD13G1053200 MD13G1072900 MD13G1185700
MD14G1051200 MD14G1135400 MD14G1217800 MD15G1077700 MD15G1196500 MD16G1005800 MD16G1044100 MD16G1052200 MD16G1073700 MD17G1008800

Lipid metabolism > phytosterol biosynthesis (50):
- MD02G1307400
- MD05G1285000
- MD10G1112500
- MD12G1256800
- MD15G1426300
- MD12G1017500
- MD04G1239700
- MD17G1247400
- MD07G1008300
- MD11G1093000
- MD10G1178900
- MD14G1159000
- MD14G1002100
- MD08G1007400
- MD13G1131600
- MD13G1133800
- MD10G1026500
- MD05G1192400
- MD16G1144400
- MD02G1299700
- MD03G1085200
- MD11G1208100
- MD16G1141900
- MD13G1007700
- MD03G1191200
- MD16G1000400
- MD08G1235100
- MD04G1045100
- MD05G1357600
- MD05G1179300
- MD17G1163300
- MD02G1299400
- MD10G1331600
- MD02G1299800
- MD09G1164900
- MD03G1191100
- MD14G1015200
- MD15G1006600
- MD07G1018200
- MD03G1214200
- MD06G1143700
- MD10G1168900
- MD10G1331500
- MD09G1254800
- MD05G1108500
- MD08G1046500
- MD10G1132600
- MD04G1078200
- MD03G1191400
- MD05G1027200

Lipid metabolism > lipid A biosynthesis (9):
- MD02G1076200
- MD05G1340500
- MD09G1116800
- MD11G1215400
- MD13G1020300
- MD13G1273400
- MD14G1093900
- MD15G1204600
- MD17G1108300

Lipid metabolism > lipid degradation (180):
MD00G1045100, MD00G1090900, MD00G1191600, MD01G1026400, MD01G1079000, MD01G1103300, MD01G1108800, MD01G1119700, MD01G1124100, MD01G1124200, MD02G1030700, MD02G1043200, MD02G1043300, MD02G1073600, MD02G1123100, MD02G1123700, MD02G1168000, MD02G1168100, MD02G1169600, MD02G1172900, MD02G1173000, MD02G1194500, MD02G1213100, MD02G1297900, MD03G1071800,
MD03G1079000, MD03G1165700, MD03G1199900, MD03G1264100, MD03G1288300, MD03G1296900, MD04G1003800, MD04G1004800, MD04G1032700, MD04G1049800, MD04G1058700, MD04G1069600, MD04G1155700, MD04G1169900, MD04G1170000, MD04G1197500, MD05G1112700, MD05G1179100, MD05G1205500, MD05G1229700, MD05G1249900, MD05G1261500, MD05G1277700, MD05G1278000, MD05G1278100,
MD05G1278200, MD05G1284000, MD05G1324800, MD05G1342900, MD05G1357000, MD06G1050100, MD06G1074100, MD06G1140600, MD06G1147700, MD07G1026300, MD07G1077400, MD07G1077500, MD07G1109300, MD07G1124600, MD07G1151200, MD07G1170100, MD07G1170200, MD07G1175100, MD07G1188700, MD07G1194300, MD08G1004600, MD08G1005200, MD08G1100500, MD08G1104500, MD08G1104900,
MD08G1105100, MD08G1105300, MD08G1105500, MD08G1105900, MD08G1108000, MD08G1237200, MD08G1245400, MD09G1013100, MD09G1106500, MD09G1108800, MD09G1115500, MD09G1115600, MD09G1115700, MD09G1115800, MD09G1115900, MD09G1156400, MD09G1171400, MD09G1171500, MD09G1194700, MD09G1222300, MD09G1252900, MD10G1098600, MD10G1167800, MD10G1192500, MD10G1209100,
MD10G1262300, MD10G1282800, MD10G1300100, MD10G1302700, MD10G1317800, MD10G1330700, MD11G1004600, MD11G1075900, MD11G1099400, MD11G1099600, MD11G1185000, MD11G1284700, MD11G1309800, MD11G1316500, MD12G1082400, MD12G1087400, MD12G1158800, MD12G1169900, MD12G1184000, MD12G1210300, MD13G1122300, MD13G1124500, MD13G1157200, MD13G1162600, MD13G1164300,
MD13G1166700, MD13G1188800, MD13G1210400, MD13G1235500, MD13G1253800, MD14G1006300, MD14G1077200, MD14G1083100, MD14G1156100, MD14G1234000, MD15G1006400, MD15G1081200, MD15G1081300, MD15G1085400, MD15G1085500, MD15G1085600, MD15G1085800, MD15G1085900, MD15G1086000, MD15G1086500, MD15G1088500, MD15G1125000, MD15G1181900, MD15G1203100, MD15G1237100,
MD15G1237700, MD15G1280200, MD15G1284700, MD15G1284800, MD15G1304800, MD15G1327100, MD15G1421100, MD15G1440400, MD16G1041000, MD16G1041900, MD16G1042000, MD16G1158200, MD16G1162400, MD16G1164100, MD16G1166400, MD16G1189300, MD16G1240200, MD17G1013800, MD17G1094300, MD17G1096700, MD17G1107400, MD17G1107600, MD17G1107700, MD17G1142900, MD17G1175200,
MD17G1209200, MD17G1215600, MD17G1234100, MD17G1244600, MD17G1265700

Lipid metabolism > lipid trafficking (60):
- MD13G1140500
- MD00G1161000
- MD12G1117500
- MD01G1107200
- MD13G1258100
- MD04G1045800
- MD12G1188700
- MD11G1124700
- MD02G1255200
- MD11G1221000
- MD07G1066800
- MD02G1263000
- MD15G1010700
- MD01G1107100
- MD09G1129700
- MD14G1219500
- MD10G1195600
- MD05G1280600
- MD17G1286800
- MD07G1305800
- MD09G1032100
- MD09G1190200
- MD12G1143300
- MD02G1224900
- MD10G1238400
- MD07G1057000
- MD05G1209200
- MD17G1033800
- MD10G1216500
- MD06G1209100
- MD08G1163100
- MD17G1118500
- MD09G1243400
- MD07G1173000
- MD12G1190000
- MD12G1259300
- MD04G1175700
- MD07G1172800
- MD07G1054900
- MD05G1238200
- MD08G1088300
- MD04G1175000
- MD04G1130200
- MD03G1090000
- MD01G1233700
- MD13G1257900
- MD13G1083400
- MD11G1099300
- MD16G1082100
- MD07G1056900
- MD09G1280100
- MD08G1010600
- MD04G1243700
- MD17G1235400
- MD15G1349800
- MD03G1204200
- MD05G1120700
- MD16G1051100
- MD17G1173300
- MD13G1050400

Lipid metabolism > lipid droplet-associated activities (44):
MD04G1231700 MD04G1057600 MD11G1305000 MD07G1248300 MD12G1213500 MD16G1020300 MD16G1117300 MD15G1397600 MD11G1267400 MD08G1214700 MD12G1249700 MD08G1248700 MD07G1150700 MD13G1029500 MD10G1271700 MD06G1210400 MD09G1028000 MD06G1051200 MD14G1153000 MD08G1165600 MD13G1220000 MD04G1201000 MD06G1169100 MD00G1007100 MD14G1174400
MD14G1152800 MD17G1261400 MD03G1040200 MD05G1004300 MD16G1225400 MD01G1176900 MD01G1161800 MD17G1068400 MD10G1093500 MD08G1109100 MD16G1119000 MD14G1152900 MD03G1285600 MD13G1118800 MD04G1244900 MD17G1029500 MD14G1221100 MD09G1265200 MD00G1215300
